7,8-dihydroneopterin triphosphate biosynthesis in Hufsiella arboris

Class: Cofactor biosynthesis. Proteins placed by automatic annotation (unreviewed entries).

Sub-pathway: 7,8-dihydroneopterin triphosphate from GTP
Step 1 of 1: GTP cyclohydrolase I (EC 3.5.4.16). Genes: folE (GS399_01035, A0A7K1Y551)
  GTP + H2O = 7,8-dihydroneopterin 3'-triphosphate + formate + H(+) [RHEA:17473]
